# Chromatin organisation > DNA methylation > ROS1-mediated DNA demethylation

Organism: Eragrostis curvula
Source: MapMan bin assignment (PLAZA 5.0)

Chromatin organisation > DNA methylation > ROS1-mediated DNA demethylation > methylcytosine-specific DNA glycosylase (ROS1) (2):
EJB05_21621, EJB05_35773

Chromatin organisation > DNA methylation > ROS1-mediated DNA demethylation > ROS1-recruitment complex (3):
EJB05_24553, EJB05_37938, EJB05_39668

Chromatin organisation > DNA methylation > ROS1-mediated DNA demethylation > regulatory factor (MEM1) (2):
EJB05_16333, EJB05_50762

Identifier: 12.5.3
Parent bin: Chromatin organisation > DNA methylation
Child terms with annotated genes: Chromatin organisation > DNA methylation > ROS1-mediated DNA demethylation > methylcytosine-specific DNA glycosylase (ROS1) (2); Chromatin organisation > DNA methylation > ROS1-mediated DNA demethylation > ROS1-recruitment complex (3); Chromatin organisation > DNA methylation > ROS1-mediated DNA demethylation > regulatory factor (MEM1) (2)
